Zygosaccharomyces_rouxii (Yeast-Species-GEMs, models): 2-Oxocarboxylic acid metabolism
Organism: Zygosaccharomyces rouxii
53 reactions and 35 genes.

reaction | equation | compartment | EC | gene rule | PMID
r_0028: 2-methylcitrate synthase | H2O + oxaloacetate + propionyl-CoA => 2-methylcitrate + coenzyme A + H+ | mitochondrion | 2.3.3.1 | CIT3 | -
r_0030: 2-oxo-4-methyl-3-carboxypentanoate decarboxylation | (2S)-2-isopropyl-3-oxosuccinate + H+ => 4-methyl-2-oxopentanoate + carbon dioxide | mitochondrion | 2.6.1.42 | BAT1 | -
r_0700: leucine transaminase | 2-oxoglutarate + L-leucine <=> 4-methyl-2-oxopentanoate + L-glutamate | mitochondrion | 2.6.1.42 | BAT1 | -
r_0118: acteylornithine transaminase | 2-acetamido-5-oxopentanoate + L-glutamate => 2-oxoglutarate + N(2)-acetyl-L-ornithine | mitochondrion | 2.6.1.11 | ARG8 | -
r_0664: isoleucine transaminase | 2-oxoglutarate + L-isoleucine <=> (S)-3-methyl-2-oxopentanoate + L-glutamate | mitochondrion | 2.6.1.42 | BAT1 | -
r_0217: aspartate transaminase | L-glutamate + oxaloacetate => 2-oxoglutarate + L-aspartate | mitochondrion | 2.6.1.1 | AAT1 | -
r_0674: L-alanine transaminase | 2-oxoglutarate + L-alanine <=> L-glutamate + pyruvate | mitochondrion | 2.6.1.2 | ZYRO0C01628g | -
r_0761: N-acteylglutamate synthase | acetyl-CoA + L-glutamate <=> coenzyme A + H+ + N-acetyl-L-glutamate | mitochondrion | 2.3.1.1, 2.3.1.35 | ARG2 | -
r_0115: acetylglutamate kinase | ATP + N-acetyl-L-glutamate => ADP + N-acetyl-L-gamma-glutamyl phosphate | mitochondrion | 1.2.1.38, 2.7.2.8 | ARG5,6 | -
r_0759: N-acetyl-g-glutamyl-phosphate reductase | H+ + N-acetyl-L-gamma-glutamyl phosphate + NADPH => 2-acetamido-5-oxopentanoate + NADP(+) + phosphate | mitochondrion | 1.2.1.38, 2.7.2.8 | ARG5,6 | -
r_2131: isocitrate dehydrogenase | isocitrate + NADP(+) => 2-oxoglutarate + carbon dioxide + NADPH | mitochondrion | 1.1.1.42 | ZYRO0E05016g | -
r_0682: L-erythro-4-hydroxyglutamate:2-oxoglutarate aminotransferase | 2-oxoglutarate + erythro-4-hydroxy-L-glutamic acid => 4-hydroxy-2-oxoglutarate + L-glutamate | mitochondrion | 2.6.1.1 | AAT1 | -
r_1088: valine transaminase, mitochondiral | 2-oxoglutarate + L-valine <=> 3-methyl-2-oxobutanoate + L-glutamate | mitochondrion | 2.6.1.42 | BAT1 | -
r_0025: 2-isopropylmalate synthase | 3-methyl-2-oxobutanoate + acetyl-CoA + H2O => 2-isopropylmalate + coenzyme A + H+ | mitochondrion | 2.3.3.13 | LEU4 | -
r_1838: homocitrate synthase | 2-oxoglutarate + acetyl-CoA + H2O => coenzyme A + H+ + homocitrate | mitochondrion | 2.3.3.14 | LYS21 or LYS20 | -
r_0027: 2-methylcitrate dehydratase | homocitrate <=> but-1-ene-1,2,4-tricarboxylic acid + H2O | mitochondrion | 4.2.1.36 | LYS4 | -
r_0542: homoacontinate hydratase | but-1-ene-1,2,4-tricarboxylic acid + H2O <=> homoisocitrate | mitochondrion | 4.2.1.36 | ACO2 or LYS4 | -
r_0545: homoisocitrate dehydrogenase | homoisocitrate + NAD => 2-oxoadipic acid + carbon dioxide + H+ + NADH | mitochondrion | 1.1.1.87 | LYS12 | -
r_0016: 2-aceto-2-hydroxybutanoate synthase | 2-oxobutanoate + H+ + pyruvate => (S)-2-acetyl-2-hydroxybutanoate + carbon dioxide | mitochondrion | 2.2.1.6 | (ILV6 and ILV2) or ILV2 | -
r_0669: ketol-acid reductoisomerase (2-aceto-2-hydroxybutanoate) | (S)-2-acetyl-2-hydroxybutanoate + H+ + NADPH => (2R,3R)-2,3-dihydroxy-3-methylpentanoate + NADP(+) | mitochondrion | 1.1.1.86 | ILV5 | -
r_0353: dihydroxy-acid dehydratase (2,3-dihydroxy-3-methylpentanoate) | (2R,3R)-2,3-dihydroxy-3-methylpentanoate => (S)-3-methyl-2-oxopentanoate + H2O | mitochondrion | 4.2.1.9 | ILV3 | -
r_0097: acetolactate synthase | H+ + 2 pyruvate => 2-acetyllactic acid + carbon dioxide | mitochondrion | 2.2.1.6 | (ILV6 and ILV2) or ILV2 | -
r_0096: acetohydroxy acid isomeroreductase | 2-acetyllactic acid + H+ + NADPH => (R)-2,3-dihydroxy-3-methylbutanoate + NADP(+) | mitochondrion | 1.1.1.86 | ILV5 | -
r_0352: dihydroxy-acid dehydratase (2,3-dihydroxy-3-methylbutanoate) | (R)-2,3-dihydroxy-3-methylbutanoate => 3-methyl-2-oxobutanoate + H2O | mitochondrion | 4.2.1.9 | ILV3 | -
r_0060: 3-isopropylmalate dehydratase | (2R,3S)-3-isopropylmalate <=> 2-isopropylmaleic acid + H2O | cytoplasm | 4.2.1.33 | LEU1 | -
r_0023: 2-isopropylmalate hydratase | 2-isopropylmaleic acid + H2O <=> 2-isopropylmalate | cytoplasm | 4.2.1.33 | LEU1 | -
r_0061: 3-isopropylmalate dehydrogenase | (2R,3S)-3-isopropylmalate + NAD => (2S)-2-isopropyl-3-oxosuccinate + H+ + NADH | cytoplasm | 1.1.1.85 | LEU3 | -
r_0029: 2-oxo-4-methyl-3-carboxypentanoate decarboxylation | (2S)-2-isopropyl-3-oxosuccinate + H+ => 4-methyl-2-oxopentanoate + carbon dioxide | cytoplasm | 2.6.1.42 | BAT2 | -
r_0699: leucine transaminase | 2-oxoglutarate + L-leucine <=> 4-methyl-2-oxopentanoate + L-glutamate | cytoplasm | 2.6.1.42 | BAT2 | -
r_0018: 2-aminoadipate transaminase | 2-oxoadipic acid + L-glutamate <=> 2-oxoglutarate + L-2-aminoadipate | cytoplasm | 2.6.1.39, 2.6.1.57, 2.6.1.7 | ZYRO0B11088g or ARO8 or BNA3 | -
r_0216: aspartate transaminase | 2-oxoglutarate + L-aspartate <=> L-glutamate + oxaloacetate | cytoplasm | 2.6.1.1 | AAT2 or AAT1 | -
r_0663: isoleucine transaminase | 2-oxoglutarate + L-isoleucine <=> (S)-3-methyl-2-oxopentanoate + L-glutamate | cytoplasm | 2.6.1.42 | BAT2 | -
r_0851: phenylalanine transaminase | 2-oxoglutarate + L-phenylalanine <=> keto-phenylpyruvate + L-glutamate | cytoplasm | 2.6.1.39, 2.6.1.57 | ARO8 | -
r_1063: tyrosine transaminase | 3-(4-hydroxyphenyl)pyruvate + L-glutamate <=> 2-oxoglutarate + L-tyrosine | cytoplasm | 2.6.1.39, 2.6.1.57 | ARO8 | -
r_0659: isocitrate dehydrogenase (NADP) | isocitrate + NADP(+) <=> 2-oxoglutarate + carbon dioxide + NADPH | cytoplasm | 1.1.1.42 | IDP2 | -
r_0681: L-erythro-4-hydroxyglutamate:2-oxoglutarate aminotransferase | 2-oxoglutarate + erythro-4-hydroxy-L-glutamic acid => 4-hydroxy-2-oxoglutarate + L-glutamate | cytoplasm | 2.6.1.1 | AAT2 | -
r_1087: valine transaminase | 2-oxoglutarate + L-valine <=> 3-methyl-2-oxobutanoate + L-glutamate | cytoplasm | 2.6.1.42 | BAT2 | -
r_0024: 2-isopropylmalate synthase | 3-methyl-2-oxobutanoate + acetyl-CoA + H2O => 2-isopropylmalate + coenzyme A + H+ | cytoplasm | 2.3.3.13 | LEU4 or LEU9 | -
r_1056: tryptophan transaminase | 2-oxoglutarate + L-tryptophan => indole-3-pyruvate + L-glutamate | cytoplasm | 2.6.1.39, 2.6.1.57 | ARO8 | -
r_0215: aspartate kinase | ATP + L-aspartate => 4-phospho-L-aspartate + ADP | cytoplasm | 2.7.2.4 | HOM3 | -
r_0219: aspartate-semialdehyde dehydrogenase | 4-phospho-L-aspartate + H+ + NADPH => L-aspartate 4-semialdehyde + NADP(+) + phosphate | cytoplasm | 1.2.1.11 | HOM2 | -
r_0300: citrate synthase | acetyl-CoA + H2O + oxaloacetate => citrate + coenzyme A + H+ | mitochondrion | 2.3.3.1 | CIT1 or CIT3 | -
r_0302: citrate to cis-aconitate(3-) | citrate <=> cis-aconitate + H2O | mitochondrion | 4.2.1.3 | ACO1 | -
r_0280: cis-aconitate(3-) to isocitrate | cis-aconitate + H2O <=> isocitrate | mitochondrion | 4.2.1.3 | ACO1 | -
r_0658: isocitrate dehydrogenase (NAD+) | isocitrate + NAD => 2-oxoglutarate + carbon dioxide + NADH | mitochondrion | 1.1.1.41 | IDH1 and IDH2 | -
r_0303: citrate to cis-aconitate(3-), cytoplasmic | citrate <=> cis-aconitate + H2O | cytoplasm | 4.2.1.3 | ACO1 | -
r_2305: cis-aconitate(3-) to isocitrate | cis-aconitate + H2O <=> isocitrate | cytoplasm | 4.2.1.3 | ACO1 | -
r_0543: homocitrate synthase | 2-oxoglutarate + acetyl-CoA + H2O => coenzyme A + H+ + homocitrate | nucleus | 2.3.3.14 | LYS21 or LYS20 | -
r_0661: isocitrate dehydrogenase (NADP+), peroxisomal | isocitrate + NADP(+) => 2-oxoglutarate + carbon dioxide + NADPH | peroxisome | 1.1.1.42 | IDP3 | -
r_0218: aspartate transaminase | 2-oxoglutarate + L-aspartate <=> L-glutamate + oxaloacetate | peroxisome | 2.6.1.1 | AAT2 | -
r_1065: tyrosine transaminase | 3-(4-hydroxyphenyl)pyruvate + L-glutamate => 2-oxoglutarate + L-tyrosine | peroxisome | 2.6.1.1 | AAT2 | -
r_0683: L-erythro-4-hydroxyglutamate:2-oxoglutarate aminotransferase | 2-oxoglutarate + erythro-4-hydroxy-L-glutamic acid => 4-hydroxy-2-oxoglutarate + L-glutamate | peroxisome | 2.6.1.1 | AAT2 | -
r_0301: citrate synthase, peroxisomal | acetyl-CoA + H2O + oxaloacetate => citrate + coenzyme A + H+ | peroxisome | 2.3.3.16 | CIT2 | -

Genes: ILV6, ILV2, ZYRO0B11088g, ARO8, BNA3, LEU1, LEU4, LEU9, LYS4, CIT3, BAT2, BAT1, LEU3, ILV5, ARG5,6, ARG8, HOM3, AAT2, AAT1, HOM2, ACO1, CIT1, CIT2, ILV3, ACO2, LYS21, LYS20, LYS12, IDH1, IDH2, IDP2, IDP3, ZYRO0C01628g, ARG2, ZYRO0E05016g